One subsystem of EMBL GEMs Bacillus alkalitelluris DSM 16976, a genome-scale metabolic model of Bacillus alkalitelluris DSM 16976: 5 reactions and 6 genes.
The model file names no subsystems; reactions are grouped by the subsystem or pathway that their identifiers have in BiGG, VMH, KEGG or MetaCyc, so a group may be only a fragment of its pathway.

reaction | equation | compartment | EC | gene rule | PMID
Malic enzyme (NAD) | L-Malate + NAD+ → CO2 + NADH + Pyruvate | cytosol | 1.1.1.39 | WP_078545123.1 | -
Malic enzyme (NADP) | L-Malate + NADP+ → CO2 + NADPH + Pyruvate | cytosol | 1.1.1.40 | WP_078545123.1 or WP_078548543.1 | -
Inorganic diphosphatase | H2O + Diphosphate → H+ + 2 Phosphate | cytosol | 3.6.1.1 | WP_078543901.1 or WP_078545112.1 | -
Phosphoenolpyruvate carboxylase | CO2 + H2O + Phosphoenolpyruvate → H+ + Oxaloacetate + Phosphate | cytosol | 4.1.1.31 | WP_078543767.1 | -
Phosphoenolpyruvate carboxykinase | ATP + Oxaloacetate → ADP + CO2 + Phosphoenolpyruvate | cytosol | 4.1.1.49 | WP_078544418.1 | -

Subsystem: Anaplerotic Reactions